XMP biosynthesis via de novo pathway in Luteimicrobium xylanilyticum

Class: Purine metabolism. Proteins placed by automatic annotation (unreviewed entries).

Sub-pathway: XMP from IMP
Step 1 of 1: IMP dehydrogenase (EC 1.1.1.205). Genes: guaB (KDY119_00877, A0A5P9Q7M6)
  IMP + NAD(+) + H2O = XMP + NADH + H(+) [RHEA:11708]
